Pathway: Glycine, serine and threonine metabolism - Streptococcus alactolyticus
KEGG pathway sacy00260
Organism: Streptococcus alactolyticus (Prokaryotes > Bacteria > Bacilli > Streptococcus)
Derived from the reference map by orthology, which does not show that the pathway is active here.
Class: Metabolism > Amino acid metabolism

[Threonine biosynthesis, aspartate => homoserine => threonine (module M00018, complete in this genome)]
Step 1: L-Aspartate => 4-Phospho-L-aspartate. ATP + L-Aspartate <=> ADP + 4-Phospho-L-aspartate (R00480, EC 2.7.2.4). Catalysed by aspartate kinase: O6R09_01620.
Step 2: 4-Phospho-L-aspartate => L-Aspartate 4-semialdehyde. L-Aspartate 4-semialdehyde + Orthophosphate + NADP+ <=> 4-Phospho-L-aspartate + NADPH + H+ (R02291, EC 1.2.1.11). Catalysed by aspartate-semialdehyde dehydrogenase: O6R09_04330.
Step 3: L-Aspartate 4-semialdehyde <=> L-Homoserine. L-Homoserine + NAD+ <=> L-Aspartate 4-semialdehyde + NADH + H+ (R01773, EC 1.1.1.3). Catalysed by homoserine dehydrogenase: O6R09_03935. Alternatively: L-Homoserine + NADP+ <=> L-Aspartate 4-semialdehyde + NADPH + H+ (R01775, EC 1.1.1.3). Catalysed by homoserine dehydrogenase: O6R09_03935.
Step 4: L-Homoserine => O-Phospho-L-homoserine. ATP + L-Homoserine <=> ADP + O-Phospho-L-homoserine (R01771, EC 2.7.1.39). Catalysed by homoserine kinase: thrB (O6R09_03940).
Step 5: O-Phospho-L-homoserine => L-Threonine. O-Phospho-L-homoserine + H2O <=> L-Threonine + Orthophosphate (R01466, EC 4.2.3.1). Catalysed by threonine synthase: thrC (O6R09_00375).

[Serine biosynthesis, glycerate-3P => serine (module M00020, complete in this genome)]
Step 1: 3-Phospho-D-glycerate <=> 3-Phosphonooxypyruvate. 3-Phospho-D-glycerate + NAD+ <=> 3-Phosphonooxypyruvate + NADH + H+ (R01513, EC 1.1.1.95). Catalysed by D-3-phosphoglycerate dehydrogenase / 2-oxoglutarate reductase: O6R09_07025.
Step 2: 3-Phosphonooxypyruvate <=> O-Phospho-L-serine. O-Phospho-L-serine + 2-Oxoglutarate <=> 3-Phosphonooxypyruvate + L-Glutamate (R04173, EC 2.6.1.52). Catalysed by phosphoserine aminotransferase: serC (O6R09_07035).
Step 3: O-Phospho-L-serine => L-Serine. O-Phospho-L-serine + H2O <=> L-Serine + Orthophosphate (R00582, EC 3.1.3.3). Catalysed by phosphoserine phosphatase: serB (O6R09_06215).

[Further reactions]
  Glycine <=> L-Serine. 5,10-Methylenetetrahydrofolate + Glycine + H2O <=> Tetrahydrofolate + L-Serine (R00945, EC 2.1.2.1). Catalysed by glycine hydroxymethyltransferase: O6R09_04595.
  L-Serine => Pyruvate. L-Serine <=> Pyruvate + Ammonia (R00220, EC 4.3.1.17, 4.3.1.19). Catalysed by L-serine dehydratase: sdaAB (O6R09_09080), sdaAA (O6R09_09085); threonine dehydratase: ilvA (O6R09_01495).
  Dihydrolipoylprotein => Lipoylprotein. Dihydrolipoylprotein + NAD+ <=> Lipoylprotein + NADH + H+ (R03815, EC 1.8.1.4). Catalysed by dihydrolipoyl dehydrogenase: lpdA (O6R09_03585).
  L-Allothreonine => L-2-Amino-3-oxobutanoic acid. L-Allothreonine + NADP+ <=> L-2-Amino-3-oxobutanoic acid + NADPH + H+ (R10851, EC 1.1.1.381). Catalysed by 3-hydroxy acid dehydrogenase / malonic semialdehyde reductase: O6R09_04695.
  L-Threonine => 2-Oxobutanoate. L-Threonine <=> 2-Oxobutanoate + Ammonia (R00996, EC 4.3.1.19). Catalysed by threonine dehydratase: ilvA.
  L-Serine => L-Tryptophan. L-Serine + Indoleglycerol phosphate <=> L-Tryptophan + D-Glyceraldehyde 3-phosphate + H2O (R02722, EC 4.2.1.20). Catalysed by tryptophan synthase beta chain: trpB (O6R09_02440).
  D-Glycerate => 2-Phospho-D-glycerate. D-Glycerate + ATP <=> 2-Phospho-D-glycerate + ADP (R08572, EC 2.7.1.165). Catalysed by glycerate 2-kinase: O6R09_06170.
  2-Phospho-D-glycerate <=> 3-Phospho-D-glycerate (R01518, EC 5.4.2.11). Catalysed by 2,3-bisphosphoglycerate-dependent phosphoglycerate mutase: O6R09_02750.

[Modules complete in this genome]
  Serine biosynthesis, glycerate-3P => serine (M00020)
  Threonine biosynthesis, aspartate => homoserine => threonine (M00018)
